Adar
Organism: Rattus norvegicus (translated from human by orthology)
Evidence: text mining, prediction, high-throughput screens or automatic expansion of pathway diagrams; not curated as such by hand
Identifier: A0A8I6AEC1

Text-mined or predicted regulation:
1. Spi1 induces transcription of Adar [ExTRI; PMID 19422845]
2. Transcription factors without a cited paper, each regulates transcription of Adar: A0A8I5ZMQ8 [ARACNe-GTEx, PAZAR, DoRothEA confidence D]; A0A8I6AE94, A6JIQ4, A6KCI3, A6KIC0, Hbp1, Hnf4g, Relb, Sox6, Stat5b, Tbp, Tgif2, Zfp318, Zfx [ReMap, DoRothEA confidence D]; Atf3, Usf2 [ENCODE-proximal]; Egr1 [ENCODE-proximal, PAZAR, ReMap, DoRothEA confidence B]; Ets1, Fos, Foxa1, Gata2, Gata3, Hnf4a, Mitf, Tal1, Tfap2c [PAZAR, DoRothEA confidence D]; F7EYG9 [ARACNe-GTEx, ENCODE-proximal, HOCOMOCO, ReMap, DoRothEA confidence B]; Irf2 [ARACNe-GTEx, HOCOMOCO, JASPAR, ReMap, DoRothEA confidence B]